Entner-Doudoroff pathway in Prosthecomicrobium pneumaticum

Class: Carbohydrate metabolism. Proteins placed by automatic annotation (unreviewed entries).

Member: phosphogluconate dehydratase (EC 4.2.1.12). Genes: edd (GGQ63_002235, A0A7W9FM19)
  6-phospho-D-gluconate = 2-dehydro-3-deoxy-6-phospho-D-gluconate + H2O [RHEA:17277]
